Peptidoglycan recycling in Thermoleptolyngbya sichuanensis A183

Class: Cell wall biogenesis. Proteins placed by automatic annotation (unreviewed entries).

Member: anhydro-N-acetylmuramic acid kinase (EC 2.7.1.170). Genes: anmK (HPC62_08055, A0A6M8B5B2)
  1,6-anhydro-N-acetyl-beta-muramate + ATP + H2O = N-acetyl-D-muramate 6-phosphate + ADP + H(+) [RHEA:24952]
